One subsystem of AGORA2 Streptococcus australis ATCC 700641, a genome-scale metabolic model of Streptococcus australis ATCC 700641, version 2.01: 8 reactions and 11 genes.

1. S Propane 1 2 diol dehydratase, EC 4.2.1.28
   (S)-propane-1,2-diol → H2O + Propanal  (cytosol)
   Genes: g.3629.peg.1180 or g.3629.peg.1401 or g.3629.peg.1599

2. 2-Hydroxybutyrate:NAD+ Oxidoreductase, EC 1.1.1.27
   2-Hydroxybutyrate + NAD+ ⇌ 2-Oxobutanoate + H+ + NADH  (cytosol)
   Genes: g.3629.peg.1693

3. 2-Oxobutanoate formate lyase, EC 2.3.1.54
   2-Oxobutanoate + CoA → Formate + Propanoyl-CoA  (cytosol)
   Genes: g.3629.peg.42 or g.3629.peg.949

4. Phosphate acetyltransferase, EC 2.3.1.8
   phosphate + Propanoyl-CoA → CoA + Propanoyl phosphate  (cytosol)
   Genes: g.3629.peg.1228

5. Propionate kinase, EC 2.7.2.1
   ADP + Propanoyl phosphate ⇌ ATP + Propionate  (cytosol)
   Genes: g.3629.peg.1858 or g.3629.peg.889

6. S 2 Methyl 3 oxopropanoyl CoA pyruvate carboxyltransferase
   (S)-methylmalonyl-CoA(5-) + Pyruvate ⇌ Oxaloacetate + Propanoyl-CoA  (cytosol)
   Genes: g.3629.peg.1641

7. Malonyl CoA pyruvate carboxytransferase
   Malonyl-CoA + Pyruvate ⇌ Acetyl-CoA + Oxaloacetate  (cytosol)
   Genes: g.3629.peg.1641

8. 3-Oxopropanoate:NADP+ oxidoreductase (decarboxylating, CoA-acetylating)
   CoA + 3-oxopropanoate + NADP+ ⇌ H+ + Malonyl-CoA + NADPH  (cytosol)
   Genes: g.3629.peg.1307

Subsystem: Propanoate metabolism